Phosphatidylcholine biosynthesis in Leishmania orientalis

Class: Phospholipid metabolism. Proteins placed by automatic annotation (unreviewed entries).

Member: phosphatidylethanolamine N-methyltransferase (EC 2.1.1.17); phosphatidyl-N-methylethanolamine N-methyltransferase (EC 2.1.1.71). Genes: LSCM4_03336 (A0A836GPY6)
  a 1,2-diacyl-sn-glycero-3-phosphoethanolamine + S-adenosyl-L-methionine = a 1,2-diacyl-sn-glycero-3-phospho-N-methylethanolamine + S-adenosyl-L-homocysteine + H(+) [RHEA:11164]
  a 1,2-diacyl-sn-glycero-3-phospho-N-methylethanolamine + S-adenosyl-L-methionine = a 1,2-diacyl-sn-glycero-3-phospho-N,N-dimethylethanolamine + S-adenosyl-L-homocysteine + H(+) [RHEA:32735]
  a 1,2-diacyl-sn-glycero-3-phospho-N,N-dimethylethanolamine + S-adenosyl-L-methionine = a 1,2-diacyl-sn-glycero-3-phosphocholine + S-adenosyl-L-homocysteine + H(+) [RHEA:32739]
Other members. Genes: LSCM4_03429 (A0A836GE71)
